Organism: Xenorhabdus stockiae. Proteins placed by automatic annotation (unreviewed entries).

Member: pyruvate, water dikinase (EC 2.7.9.2). Genes: Xsto_00709 (A0A2D0KUC9)
  pyruvate + ATP + H2O = phosphoenolpyruvate + AMP + phosphate + 2 H(+) [RHEA:11364]
Member: glucose-6-phosphate isomerase (EC 5.3.1.9). Genes: pgi (Xsto_03692, A0A2D0KBC9)
  alpha-D-glucose 6-phosphate = beta-D-fructose 6-phosphate [RHEA:11816]
Member: triose-phosphate isomerase (EC 5.3.1.1). Genes: tpiA (Xsto_03125, A0A2D0KLJ8)
  D-glyceraldehyde 3-phosphate = dihydroxyacetone phosphate [RHEA:18585]
Member: phosphoenolpyruvate carboxykinase (ATP) (EC 4.1.1.49). Genes: pckA (Xsto_01897, A0A2D0KQ27)
  oxaloacetate + ATP = phosphoenolpyruvate + ADP + CO2 [RHEA:18617]

Pathway: gluconeogenesis (carbohydrate biosynthesis) in Xenorhabdus stockiae.
